Cofactor and Prosthetic Group Biosynthesis in Pseudorhodobacter psychrotolerans PAMC 27389
Subsystem of EMBL GEMs Pseudorhodobacter psychrotolerans PAMC 27389, a genome-scale metabolic model of Pseudorhodobacter psychrotolerans PAMC 27389. It holds 135 reactions and 121 genes.
The model file names no subsystems; reactions are grouped by the subsystem or pathway that their identifiers have in BiGG, VMH, KEGG or MetaCyc, so a group may be only a fragment of its pathway.

reaction | equation | compartment | EC | gene rule | PMID
4-amino-4-deoxychorismate synthase | Chorismate + L-Glutamine => 4-amino-4-deoxychorismate + L-Glutamate | cytosol | 2.6.1.85 | WP_082351646.1 | -
4-aminobenzoate synthase | 4-amino-4-deoxychorismate => 4-Aminobenzoate + H+ + Pyruvate | cytosol | 4.1.3.38 | WP_054008610.1 or WP_082351646.1 | -
Dihydropteroate synthase | 4-Aminobenzoate + 6-hydroxymethyl-dihydropterin pyrophosphate => Dihydropteroate + Diphosphate | cytosol | 2.5.1.15 | WP_054005680.1 | -
Dihydrofolate synthase | ATP + Dihydropteroate + L-Glutamate => ADP + 7,8-Dihydrofolate + H+ + Phosphate | cytosol | 6.3.2.17 | WP_054005680.1 or WP_082351764.1 | -
Dihydrofolate reductase | 7,8-Dihydrofolate + H+ + NADPH <=> NADP+ + 5,6,7,8-Tetrahydrofolate | cytosol | 1.5.1.3 | WP_054008020.1 | -
1-deoxy-D-xylulose 5-phosphate synthase | Glyceraldehyde 3-phosphate + H+ + Pyruvate => CO2 + 1-deoxy-D-xylulose 5-phosphate | cytosol | 2.2.1.7 | WP_054005569.1 | -
1-deoxy-D-xylulose reductoisomerase | 1-deoxy-D-xylulose 5-phosphate + H+ + NADPH => 2-C-methyl-D-erythritol 4-phosphate + NADP+ | cytosol | 1.1.1.267 | - | -
2-C-methyl-D-erythritol 4-phosphate cytidylyltransferase | 2-C-methyl-D-erythritol 4-phosphate + CTP + H+ => 4-(cytidine 5'-diphospho)-2-C-methyl-D-erythritol + Diphosphate | cytosol | 2.7.7.60 | - | -
4-(cytidine 5'-diphospho)-2-C-methyl-D-erythritol kinase | 4-(cytidine 5'-diphospho)-2-C-methyl-D-erythritol + ATP => 2-phospho-4-(cytidine 5'-diphospho)-2-C-methyl-D-erythritol + ADP + H+ | cytosol | 2.7.1.148 | WP_054008988.1 | -
2-C-methyl-D-erythritol 2,4-cyclodiphosphate synthase | 2-phospho-4-(cytidine 5'-diphospho)-2-C-methyl-D-erythritol => 2-C-methyl-D-erythritol 2,4-cyclodiphosphate + CMP | cytosol | 4.6.1.12 | WP_054006123.1 | -
2C-methyl-D-erythritol 2,4 cyclodiphosphate dehydratase | 2-C-methyl-D-erythritol 2,4-cyclodiphosphate + NADH => 1-hydroxy-2-methyl-2-(E)-butenyl 4-diphosphate + H2O + NAD+ | cytosol | - | WP_054009057.1 | -
1-hydroxy-2-methyl-2-(E)-butenyl 4-diphosphate reductase (dmpp) | H+ + 1-hydroxy-2-methyl-2-(E)-butenyl 4-diphosphate + NADH => Dimethylallyl diphosphate + H2O + NAD+ | cytosol | 1.17.1.2 | WP_054007071.1 or WP_054008142.1 | -
Dimethylallyltranstransferase | Dimethylallyl diphosphate + Isopentenyl diphosphate => Geranyl diphosphate + Diphosphate | cytosol | 2.5.1.1 | WP_054005612.1 or WP_054008989.1 | -
Geranyltranstransferase | Geranyl diphosphate + Isopentenyl diphosphate => Farnesyl diphosphate + Diphosphate | cytosol | 2.5.1.10 | WP_054005612.1 or WP_054008989.1 | -
Heme O synthase | Farnesyl diphosphate + H2O + Protoheme => Heme O + Diphosphate | cytosol | 2.5.1.- | WP_054005690.1 | -
Octaprenyl pyrophosphate synthase | Farnesyl diphosphate + 5 Isopentenyl diphosphate => All-trans-Octaprenyl diphosphate + 5 Diphosphate | cytosol | 2.5.1.90 | WP_054008989.1 | -
1,4-dihydroxy-2-naphthoate octaprenyltransferase | 1,4-Dihydroxy-2-naphthoate + All-trans-Octaprenyl diphosphate => 2-Demethylmenaquinone 8 + CO2 + H+ + Diphosphate | cytosol | - | - | -
S-adenosylmethione:2-demethylmenaquinone methyltransferase | 2-Demethylmenaquinone 8 + S-Adenosyl-L-methionine => S-Adenosyl-L-homocysteine + H+ + Menaquinone 8 | cytosol | - | WP_054005603.1 or WP_054006253.1 or WP_054006285.1 | -
L-aspartate oxidase | L-Aspartate + Menaquinone 8 => H+ + Iminoaspartate + Menaquinol 8 | cytosol | - | WP_054006829.1 | -
Quinolinate synthase | Dihydroxyacetone phosphate + Iminoaspartate => 2 H2O + Phosphate + Quinolinate | cytosol | 2.5.1.72 | WP_082351632.1 | -
Nicotinate-nucleotide diphosphorylase (carboxylating) | 2 H+ + 5-Phospho-alpha-D-ribose 1-diphosphate + Quinolinate => CO2 + Nicotinate D-ribonucleotide + Diphosphate | cytosol | 2.4.2.19 | WP_054006583.1 | -
Hydroxybenzoate octaprenyltransferase | 4-Hydroxybenzoate + All-trans-Octaprenyl diphosphate => 3-Octaprenyl-4-hydroxybenzoate + Diphosphate | cytosol | 2.5.1.39 | WP_054005463.1 | -
Octaprenyl-hydroxybenzoate decarboxylase | 3-Octaprenyl-4-hydroxybenzoate + H+ => 2-Octaprenylphenol + CO2 | cytosol | 4.1.1.98 | - | -
2-Octaprenylphenol hydroxylase | 2-Octaprenylphenol + 0.5 O2 => 2-Octaprenyl-6-hydroxyphenol | cytosol | - | WP_054005522.1 | -
Undecaprenyl diphosphate synthase | Farnesyl diphosphate + 8 Isopentenyl diphosphate => 8 Diphosphate + Undecaprenyl diphosphate | cytosol | 2.5.1, 2.5.1.31, 2.5.1. | WP_082351471.1 | -
Isopentenyl-diphosphate D-isomerase | Isopentenyl diphosphate <=> Dimethylallyl diphosphate | cytosol | 5.3.3.2 | WP_054006611.1 | -
1-hydroxy-2-methyl-2-(E)-butenyl 4-diphosphate reductase (ipdp) | H+ + 1-hydroxy-2-methyl-2-(E)-butenyl 4-diphosphate + NADH => H2O + Isopentenyl diphosphate + NAD+ | cytosol | 1.17.1.2 | WP_054007071.1 or WP_054008142.1 | -
Pyridoxine 5'-phosphate synthase | 1-deoxy-D-xylulose 5-phosphate + NAD+ + O-Phospho-4-hydroxy-L-threonine => CO2 + H+ + 2 H2O + NADH + Pyridoxine 5'-phosphate + Phosphate | cytosol | - | WP_054008136.1 and WP_054009102.1 | -
Pyridoxine 5'-phosphate oxidase | O2 + Pyridoxine 5'-phosphate => Hydrogen peroxide + Pyridoxal 5'-phosphate | cytosol | 1.4.3.5 | WP_054008042.1 | -
D-alanine transaminase | D-Alanine + Pyridoxal 5'-phosphate => Pyridoxamine 5'-phosphate + Pyruvate | cytosol | - | WP_054005023.1 or WP_054006883.1 | -
Pyridoxamine 5'-phosphate oxidase | H2O + O2 + Pyridoxamine 5'-phosphate => Hydrogen peroxide + Ammonium + Pyridoxal 5'-phosphate | cytosol | 1.4.3.5 | WP_054008042.1 | -
Alanine transaminase | L-Alanine + Pyridoxal 5'-phosphate => Pyridoxamine 5'-phosphate + Pyruvate | cytosol | - | WP_054005023.1 or WP_054006883.1 | -
Thiazole phosphate synthesis | ATP + L-Cysteine + 1-deoxy-D-xylulose 5-phosphate + L-Tyrosine => 4-Methyl-5-(2-phosphoethyl)-thiazole + L-Alanine + AMP + CO2 + H+ + H2O + Diphosphate + 4-Hydroxy-benzyl alcohol | cytosol | - | WP_054005851.1 | -
Thiamine-phosphate diphosphorylase | 2-Methyl-4-amino-5-hydroxymethylpyrimidine diphosphate + 4-Methyl-5-(2-phosphoethyl)-thiazole + H+ => Diphosphate + Thiamin monophosphate | cytosol | 2.5.1.3 | WP_054005882.1 or WP_054007456.1 | -
Thiamine-phosphate kinase | ATP + Thiamin monophosphate => ADP + Thiamine diphosphate | cytosol | 2.7.4.16 | - | -
Gamma-glutamylcysteine synthetase | ATP + L-Cysteine + L-Glutamate => ADP + Gamma-L-Glutamyl-L-cysteine + H+ + Phosphate | cytosol | 6.3.2.2 | - | -
Glutathione synthetase | ATP + Gamma-L-Glutamyl-L-cysteine + Glycine => ADP + Reduced glutathione + H+ + Phosphate | cytosol | 6.3.2.3 | WP_054005394.1 | -
Formaldehyde glutathione ligase (spontaneous) | Formaldehyde + Reduced glutathione <=> Hydroxymethylglutathione | cytosol | 4.4.1.22 | none (spontaneous) | -
Formaldehyde dehydrogenase | Hydroxymethylglutathione + NAD+ <=> S-Formylglutathione + H+ + NADH | cytosol | 1.1.1, 1.1.1.284 | WP_054008086.1 | -
S-Formylglutathione hydralase | S-Formylglutathione + H2O => Formate + Reduced glutathione + H+ | cytosol | 3.1.2.12 | WP_054008175.1 | -
Glutathione oxidoreductase | Oxidized glutathione + H+ + NADPH <=> 2 Reduced glutathione + NADP+ | cytosol | 1.8.1.7 | WP_054004664.1 | -
Glutamyl-tRNA synthetase | ATP + L-Glutamate + TRNA (Glu) => AMP + L-Glutamyl-tRNA(Glu) + Diphosphate | cytosol | 6.1.1.24 | WP_054004567.1 or WP_054007271.1 or WP_054007919.1 | -
Glutamyl-tRNA reductase | L-Glutamyl-tRNA(Glu) + H+ + NADPH => L-Glutamate 1-semialdehyde + NADP+ + TRNA (Glu) | cytosol | 1.2.1.70 | - | -
Glutamate-1-semialdehyde aminotransferase | L-Glutamate 1-semialdehyde <=> 5-Amino-4-oxopentanoate | cytosol | 5.4.3.8 | WP_054007296.1 or WP_082351771.1 | -
Porphobilinogen synthase | 2 5-Amino-4-oxopentanoate => H+ + 2 H2O + Porphobilinogen | cytosol | 4.2.1.24 | WP_054006114.1 | -
Hydroxymethylbilane synthase | H2O + 4 Porphobilinogen => Hydroxymethylbilane + 4 Ammonium | cytosol | 4.3.1.8 | WP_054008965.1 | -
Uroporphyrinogen-III synthase | Hydroxymethylbilane => H2O + Uroporphyrinogen III | cytosol | 4.2.1.75 | WP_054007250.1 | -
Uroporphyrinogen methyltransferase | 2 S-Adenosyl-L-methionine + Uroporphyrinogen III => 2 S-Adenosyl-L-homocysteine + Dihydrosirohydrochlorin + H+ | cytosol | 2.1.1.107 | WP_054005928.1 or WP_054007250.1 | -
Sirohydrochlorin dehydrogenase (NAD) | Dihydrosirohydrochlorin + NAD+ => H+ + NADH + Sirohydrochlorin | cytosol | 1.3.1.76 | WP_054005928.1 or WP_054007250.1 | -
Sirohydrochlorin ferrochelatase | Fe2+ + Sirohydrochlorin => 3 H+ + Siroheme | cytosol | 4.99.1.4 | WP_054005928.1 or WP_054007250.1 | -
Uroporphyrinogen decarboxylase (uroporphyrinogen III) | 4 H+ + Uroporphyrinogen III => 4 CO2 + Coproporphyrinogen III | cytosol | 4.1.1.37 | WP_054008966.1 | -
Coproporphyrinogen oxidase (O2 required) | Coproporphyrinogen III + 2 H+ + O2 => 2 CO2 + 2 H2O + Protoporphyrinogen IX | cytosol | 1.3.3.3 | WP_054008969.1 | -
Protoporphyrinogen oxidase (aerobic) | 1.5 O2 + Protoporphyrinogen IX => 3 H2O + Protoporphyrin | cytosol | 1.3.3.4 | WP_054006745.1 or WP_054008318.1 or WP_054009099.1 | -
Ferrochelatase | Fe2+ + Protoporphyrin => 2 H+ + Protoheme | cytosol | 4.99.1.1 | WP_054006791.1 | -
Oxygen Independent coproporphyrinogen-III oxidase | 2 S-Adenosyl-L-methionine + Coproporphyrinogen III => 2 CO2 + 2 5'-Deoxyadenosine + 2 L-Methionine + Protoporphyrinogen IX | cytosol | 1.3.99.22 | WP_054006739.1 | -
5'-deoxyadenosine nuclosidase | 5'-Deoxyadenosine + H2O => 5'-deoxyribose + Adenine | cytosol | - | - | -
O-Phospho-4-hydroxy-L-threonine:2-oxoglutarate aminotransferase | L-Glutamate + 2-Oxo-3-hydroxy-4-phosphobutanoate <=> 2-Oxoglutarate + O-Phospho-4-hydroxy-L-threonine | cytosol | 2.6.1.52 | - | -
4-Hydroxy-L-threonine synthase | H2O + O-Phospho-4-hydroxy-L-threonine => 4-Hydroxy-L-threonine + Phosphate | cytosol | 4.2.3.1 | WP_054005694.1 | -
4-Hydroxy-L-threonine kinase | 4-Hydroxy-L-threonine + ATP => ADP + H+ + O-Phospho-4-hydroxy-L-threonine | cytosol | 2.7.1 | - | -
S-adenosylmethione:2-demthylmenaquinole methyltransferase (menaquinone 8) | 2-Demethylmenaquinol 8 + S-Adenosyl-L-methionine => S-Adenosyl-L-homocysteine + H+ + Menaquinol 8 | cytosol | 2.1.1.163 | WP_054005603.1 | -
4-amino-2-methyl-5-phosphomethylpyrimidine synthetase | 5-amino-1-(5-phospho-D-ribosyl)imidazole + H2O => 4-Amino-2-methyl-5-phosphomethylpyrimidine + 2 Formate + 4 H+ | cytosol | - | WP_054007451.1 | -
Phosphomethylpyrimidine kinase | 4-Amino-2-methyl-5-phosphomethylpyrimidine + ATP => 2-Methyl-4-amino-5-hydroxymethylpyrimidine diphosphate + ADP | cytosol | 2.7.4.7 | WP_054005853.1 or WP_054007456.1 | -
4-amino-2-methyl-5-phosphomethylpyrimidine synthetase | 5-amino-1-(5-phospho-D-ribosyl)imidazole + H2O + NAD+ => 4-Amino-2-methyl-5-phosphomethylpyrimidine + 2 Formate + 3 H+ + NADH | cytosol | - | WP_054005848.1 or WP_054007451.1 | -
Aspartate 1-decarboxylase | L-Aspartate + H+ => Beta-Alanine + CO2 | cytosol | 4.1.1.15 | WP_054007477.1 | -
Pantothenate synthase | Beta-Alanine + ATP + (R)-Pantoate => AMP + H+ + (R)-Pantothenate + Diphosphate | cytosol | 6.3.2.1 | WP_054008926.1 | -
Pantothenate kinase | ATP + (R)-Pantothenate => D-4'-Phosphopantothenate + ADP + H+ | cytosol | 2.7.1.33 | WP_054004882.1 | -
L-aspartate oxidase | L-Aspartate + Ubiquinone-8 => H+ + Iminoaspartate + Ubiquinol-8 | cytosol | - | WP_054006829.1 | -
L-aspartate oxidase | L-Aspartate + Fumarate => H+ + Iminoaspartate + Succinate | cytosol | 1.5.99 | WP_054006829.1 | -
L-aspartate oxidase | L-Aspartate + O2 => H+ + Hydrogen peroxide + Iminoaspartate | cytosol | 1.4.3.16 | WP_054006829.1 | -
Biotin synthase (ala-L producing) | L-Cysteine + Dethiobiotin => L-Alanine + Biotin + 2 H+ | cytosol | - | WP_082351692.1 | -
Biotin synthase | Dethiobiotin + 2 Sulfur <=> Biotin + Hydrogen sulfide | cytosol | 2.8.1.6 | - | -
Biotin synthase | S-Adenosyl-L-methionine + Dethiobiotin + Sulfur => Biotin + 5'-Deoxyadenosine + H+ + L-Methionine | cytosol | 2.8.1.6 | WP_082351692.1 | -
Cyclic pyranopterin monophosphate synthase | GTP + H2O => Cyclic pyranopterin monophosphate + Diphosphate | cytosol | 4.1.99.18 | WP_054004931.1 and WP_054007916.1 | -
Molybdopterin synthase | Cyclic pyranopterin monophosphate + Cu2+ + 2 MoaD Protein with thiocarboxylate => 5 H+ + 2 MoaD Protein with carboxylate + Molybdopterin | cytosol | - | WP_054008935.1 and WP_054008936.1 | -
Molybdopterin synthase sulfurylase | ATP + H+ + MoaD Protein with carboxylate => MoaD Protein with bound AMP + Diphosphate | cytosol | - | - | -
MoaD sulfuration (nadh, assumed) | IscS with bound sulfur + MoaD Protein with bound AMP + NADH => AMP + IscS sulfur acceptor protein + MoaD Protein with thiocarboxylate + NAD+ | cytosol | - | - | -
ISC Cysteine desulfuration | L-Cysteine + IscS sulfur acceptor protein => L-Alanine + IscS with bound sulfur | cytosol | - | WP_054006092.1 | -
Molybdopterin adenylyltransferase | ATP + H+ + Molybdopterin => Adenylated molybdopterin + Diphosphate | cytosol | 2.7.7.75 | WP_082351515.1 | -
Bis-molybdenum cofactor synthase | Molybdenum cofactor + Adenylated molybdopterin => AMP + Bis-molybdenum cofactor + Cu2+ | cytosol | - | WP_054007917.1 | -
Bis-molybdopterin guanine dinucleotide synthase (single GDP) | Bis-molybdenum cofactor + GTP + H+ => Bis-molybdopterin mono-guanine dinucleotide + Diphosphate | cytosol | - | WP_054008982.1 | -
Bis-molybdopterin guanine dinucleotide synthase | Bis-molybdopterin mono-guanine dinucleotide + GTP + H+ => Bis-molybdopterin guanine dinucleotide + Diphosphate | cytosol | - | WP_054008982.1 | -
Molybdenum cofactor synthase | 2 H+ + Molybdate + Adenylated molybdopterin => AMP + Cu2+ + H2O + Molybdenum cofactor | cytosol | - | WP_054007917.1 | -
3,4-Dihydroxy-2-butanone-4-phosphate synthase | D-Ribulose 5-phosphate => 3,4-dihydroxy-2-butanone 4-phosphate + Formate + H+ | cytosol | 4.1.99.12 | WP_054006930.1 or WP_054008345.1 | -
Riboflavin synthase | 4-(1-D-Ribitylamino)-5-aminouracil + 3,4-dihydroxy-2-butanone 4-phosphate => 6,7-Dimethyl-8-(1-D-ribityl)lumazine + 2 H2O + Phosphate | cytosol | 2.5.1.78 | WP_054008539.1 or (WP_054006928.1 and WP_054008539.1) | -
Riboflavin synthase | 2 6,7-Dimethyl-8-(1-D-ribityl)lumazine => 4-(1-D-Ribitylamino)-5-aminouracil + Riboflavin | cytosol | 2.5.1.9 | WP_054006928.1 or WP_054006931.1 or (WP_054006928.1 and WP_054008539.1) | -
Riboflavin kinase | ATP + Riboflavin => ADP + FMN + H+ | cytosol | 2.7.1.26 | WP_054006989.1 or WP_054008223.1 | -
FMN adenylyltransferase | ATP + FMN + H+ => FAD + Diphosphate | cytosol | 2.7.7.2 | WP_054006989.1 | -
FMN reductase | FMN + H+ + NADH => Reduced FMN + NAD+ | cytosol | 1.5.1.42 | WP_054005409.1 or WP_054006831.1 | -
FMN reductase | FMN + H+ + NADPH => Reduced FMN + NADP+ | cytosol | 1.5.1.39 | WP_054006831.1 | -
1,4-dihydroxy-2-napthoyl-CoA synthase | H+ + O-Succinylbenzoyl-CoA => 1,4-dihydroxy-2-napthoyl-CoA + H2O | cytosol | - | - | -
1,4-dihydroxy-2-napthoyl-CoA thioesterase | 1,4-dihydroxy-2-napthoyl-CoA + H2O => CoA + 1,4-Dihydroxy-2-naphthoate + H+ | cytosol | - | WP_054005785.1 | -
Erythrose 4-phosphate dehydrogenase | D-Erythrose 4-phosphate + H2O + NAD+ <=> 4-Phospho-D-erythronate + 2 H+ + NADH | cytosol | 1.2.1.72 | WP_054005957.1 | -
Erythronate 4-phosphate (4per) dehydrogenase | 4-Phospho-D-erythronate + NAD+ <=> H+ + NADH + 2-Oxo-3-hydroxy-4-phosphobutanoate | cytosol | 1.1.1.290 | - | -
FAD reductase | FAD + H+ + NADH => FADH2 + NAD+ | cytosol | 1.5.1.45 | WP_054008367.1 | -
GDP diphosphokinase | ATP + GDP => AMP + H+ + Guanosine 3',5'-bis(diphosphate) | cytosol | 2.7.6.5 | WP_054008137.1 | -
Guanosine-3',5'-bis(diphosphate) 3'-diphosphatase | H2O + Guanosine 3',5'-bis(diphosphate) => GDP + Diphosphate | cytosol | 3.1.7.2 | WP_054008137.1 or WP_082351852.1 | -
Glutathione hydralase (periplasmic) | Reduced glutathione + H2O => Cys-Gly + L-Glutamate | periplasm | 3.4.19, 3.4.19.13 | WP_054006210.1 | -
GTP cyclohydrolase I | GTP + H2O => 2-Amino-4-hydroxy-6-(erythro-1,2,3-trihydroxypropyl)dihydropteridine triphosphate + Formate + H+ | cytosol | 3.5.4.16 | WP_054005672.1 or WP_054007500.1 | -
Dihydroneopterin triphosphate pyrophosphatase | 2-Amino-4-hydroxy-6-(erythro-1,2,3-trihydroxypropyl)dihydropteridine triphosphate + H2O => Dihydroneopterin monophosphate + H+ + Diphosphate | cytosol | 3.6.1.67 | WP_054005473.1 or WP_054006717.1 or WP_054006732.1 or WP_054008159.1 or WP_054008422.1 | -
Dihydroneopterin monophosphate dephosphorylase | Dihydroneopterin monophosphate + H2O => Dihydroneopterin + Phosphate | cytosol | 3.6.1.- | WP_054005473.1 or WP_054007843.1 or WP_054008159.1 or WP_054008422.1 | -
Dihydroneopterin aldolase reversible | Dihydroneopterin <=> 6-hydroxymethyl dihydropterin + Glycolaldehyde | cytosol | 4.1.2.25 | WP_054007109.1 | -
6-hydroxymethyl-dihydropterin pyrophosphokinase | 6-hydroxymethyl dihydropterin + ATP => 6-hydroxymethyl-dihydropterin pyrophosphate + AMP + H+ | cytosol | 2.7.6.3 | WP_054008139.1 | -
GTP cyclohydrolase II (25drapp) | GTP + 3 H2O => 2,5-Diamino-6-(ribosylamino)-4-(3H)-pyrimidinone 5'-phosphate + Formate + 2 H+ + Diphosphate | cytosol | 3.5.4.25 | WP_054006930.1 or WP_054008345.1 | -
Diaminohydroxyphosphoribosylaminopryrimidine deaminase (25drapp) | 2,5-Diamino-6-(ribosylamino)-4-(3H)-pyrimidinone 5'-phosphate + H+ + H2O => 5-Amino-6-(5'-phosphoribosylamino)uracil + Ammonium | cytosol | 3.5.4.26 | WP_054008025.1 | -
5-amino-6-(5-phosphoribosylamino)uracil reductase | 5-Amino-6-(5'-phosphoribosylamino)uracil + H+ + NADPH => 5-Amino-6-(5'-phosphoribitylamino)uracil + NADP+ | cytosol | 1.1.1.193 | WP_054008025.1 | -
Pyrimidine phosphatase | 5-Amino-6-(5'-phosphoribitylamino)uracil + H2O => 4-(1-D-Ribitylamino)-5-aminouracil + Phosphate | cytosol | 3.1.3.- | - | -
GTP diphosphokinase | ATP + GTP => AMP + Guanosine 3'-diphosphate 5'-triphosphate + H+ | cytosol | 2.7.6.5 | WP_054008137.1 | -
Guanosine 3'-diphosphate 5'-triphosphate 3'-diphosphatase | Guanosine 3'-diphosphate 5'-triphosphate + H2O => GTP + Diphosphate | cytosol | 3.1.7.2 | WP_054008137.1 or WP_082351852.1 | -
Hydroxymethylpyrimidine kinase (ATP) | 4-Amino-5-hydroxymethyl-2-methylpyrimidine + ATP => 4-Amino-2-methyl-5-phosphomethylpyrimidine + ADP + H+ | cytosol | 2.7.1.49 | WP_054005853.1 or WP_054007456.1 | -
Isochorismate synthase | Chorismate <=> Isochorismate | cytosol | 5.4.4.2 | - | -
Isochorismatase | H2O + Isochorismate => 2,3-Dihydro-2,3-dihydroxybenzoate + Pyruvate | cytosol | 3.3.2.1 | - | -
2,3-dihydro-2,3-dihydroxybenzoate dehydrogenase | 2,3-Dihydro-2,3-dihydroxybenzoate + NAD+ <=> 2,3-Dihydroxybenzoate + H+ + NADH | cytosol | 1.3.1.28 | WP_054004796.1 or WP_054005625.1 or WP_054008750.1 | -
2,3-dihydroxybenzoate adenylate synthase | 2,3-Dihydroxybenzoate + ATP + H+ => (2,3-Dihydroxybenzoyl)adenylate + Diphosphate | cytosol | 2.7.7.58 | - | -
Enterochelin synthase | 3 (2,3-Dihydroxybenzoyl)adenylate + 3 L-seryl-AMP => 6 AMP + Enterochelin + 6 H+ | cytosol | - | - | -
Lipoyl(octanoyl) transferase | H+ + Octanoyl-ACP (n-C8:0ACP) => Acyl carrier protein + Octanoate (protein bound) | cytosol | - | WP_054006945.1 | -
Lipoate synthase | [4Fe-4S] iron-sulfur cluster + 2 S-Adenosyl-L-methionine + H+ + NAD+ + Octanoate (protein bound) => [2Fe-2S] iron-sulfur cluster + 2 5'-Deoxyadenosine + 2 Fe2+ + Lipoate (protein bound) + 2 L-Methionine + NADH | cytosol | - | WP_054006130.1 | -
Biotin synthase | [2Fe-2S] iron-sulfur cluster + S-Adenosyl-L-methionine + Dethiobiotin => [2Fe-1S] desulfurated iron-sulfur cluster + Biotin + 5'-Deoxyadenosine + H+ + L-Methionine | cytosol | - | WP_082351692.1 | -
SUF [2Fe-2S] regeneration | [2Fe-1S] desulfurated iron-sulfur cluster + ATP + H2O + SufBCD scaffold complex + SufSE with bound sulfur => ADP + 5 H+ + Phosphate + SufBCD with bound [2Fe-2S] cluster + SufSE sulfur acceptor complex | cytosol | - | WP_054006093.1 and WP_054006094.1 and WP_054006097.1 and WP_054006181.1 and WP_054007947.1 | -
SUF [2Fe-2S] Synthesis II | ATP + FADH2 + 2 Fe2+ + H2O + SufBCD with bound [2Fe-2S] cluster + 2 SufSE with bound sulfur => ADP + FAD + 7 H+ + Phosphate + SufBCD with two bound [2Fe-2S] clusters + 2 SufSE sulfur acceptor complex | cytosol | - | - | -
SUF [4Fe-4S] Reduction | FADH2 + 2 H+ + SufBCD with two bound [2Fe-2S] clusters => FAD + SufBCD with bound [4Fe-4S] cluster | cytosol | - | WP_054006093.1 and WP_054006094.1 and WP_054006181.1 | -
SUF [4Fe-4S] Transfer | 4 H+ + SufBCD with bound [4Fe-4S] cluster => [4Fe-4S] iron-sulfur cluster + SufBCD scaffold complex | cytosol | - | WP_054004846.1 and WP_054006093.1 and WP_054006094.1 and WP_054006181.1 | -
SUF Cysteine desulfuration | L-Cysteine + SufSE sulfur acceptor complex => L-Alanine + SufSE with bound sulfur | cytosol | - | WP_054006097.1 and WP_054007947.1 | -
SUF [2Fe-2S] Transfer | 4 H+ + SufBCD with bound [2Fe-2S] cluster => [2Fe-2S] iron-sulfur cluster + SufBCD scaffold complex | cytosol | - | WP_054004846.1 and WP_054006093.1 and WP_054006094.1 and WP_054006181.1 | -
3-methyl-2-oxobutanoate hydroxymethyltransferase | 3-Methyl-2-oxobutanoate + H2O + 5,10-Methylenetetrahydrofolate => 2-Dehydropantoate + 5,6,7,8-Tetrahydrofolate | cytosol | 2.1.2.11 | WP_054004912.1 or WP_054005628.1 or WP_054008927.1 | -
2-dehydropantoate 2-reductase | 2-Dehydropantoate + H+ + NADPH => NADP+ + (R)-Pantoate | cytosol | 1.1.1.169 | WP_054005685.1 or WP_054006244.1 | -
NAD diphosphatase | H2O + NAD+ => AMP + 2 H+ + NMN | cytosol | 3.6.1.9 | WP_054004571.1 or WP_054005205.1 | -
NAD kinase | ATP + NAD+ => ADP + H+ + NADP+ | cytosol | 2.7.1.23 | WP_082351643.1 | -
NAD synthase (nh3) | ATP + Deamino-NAD+ + Ammonium => AMP + H+ + NAD+ + Diphosphate | cytosol | 6.3.1.5 | WP_054007276.1 | -
Nicotinamidase | H2O + Nicotinamide => Nicotinate + Ammonium | cytosol | 3.5.1.19 | WP_054008410.1 | -
Nicotinic acid mononucleotide pyrophosphorylase | ATP + H2O + Nicotinate + 5-Phospho-alpha-D-ribose 1-diphosphate => ADP + Nicotinate D-ribonucleotide + Phosphate + Diphosphate | cytosol | 6.3.4.21 | WP_054008413.1 | -
Phosphopantothenoylcysteine decarboxylase | N-((R)-4-Phosphopantothenoyl)-L-cysteine + H+ => CO2 + Pantetheine 4'-phosphate | cytosol | 4.1.1.36 | WP_054005390.1 | -
Pantetheine-phosphate adenylyltransferase | ATP + H+ + Pantetheine 4'-phosphate => Dephospho-CoA + Diphosphate | cytosol | 2.7.7.3 | WP_054009077.1 | -
Dephospho-CoA kinase | ATP + Dephospho-CoA => ADP + CoA + H+ | cytosol | 2.7.1.24 | WP_054006748.1 | -
Ribosylnicotinamide kinase | ATP + N Ribosylnicotinamide C11H15N2O5 => ADP + H+ + NMN | cytosol | 2.7.1.22 | WP_054005239.1 | -
(L-seryl)adenylate synthase | ATP + H+ + L-Serine <=> Diphosphate + L-seryl-AMP | cytosol | - | WP_054005421.1 | -